A KEGG organism pathway
Organism: Ctenopharyngodon idella (grass carp) (Eukaryotes > Animals > Fishes > Cypriniformes)
Genes are placed on KEGG's reference pathway by orthology. The organism may not use every step.

Reaction sequence 1:
1) UDP-N-acetyl-alpha-D-glucosamine => N-Acetyl-D-mannosamine. UDP-N-acetyl-alpha-D-glucosamine + H2O <=> N-Acetyl-D-mannosamine + UDP (R00414, EC 3.2.1.183). Catalysed by bifunctional UDP-N-acetylglucosamine 2-epimerase / N-acetylmannosamine kinase: gne (127510702).
2) N-Acetyl-D-mannosamine => N-Acetyl-D-mannosamine 6-phosphate. ATP + N-Acetyl-D-mannosamine <=> ADP + N-Acetyl-D-mannosamine 6-phosphate (R02705, EC 2.7.1.60). Catalysed by bifunctional UDP-N-acetylglucosamine 2-epimerase / N-acetylmannosamine kinase: gne.
3) N-Acetyl-D-mannosamine 6-phosphate <=> N-Acetylneuraminate 9-phosphate. N-Acetylneuraminate 9-phosphate + Orthophosphate <=> N-Acetyl-D-mannosamine 6-phosphate + Phosphoenolpyruvate + H2O (R04435, EC 2.5.1.56, 2.5.1.57). Catalysed by sialic acid synthase: 127507296, nansa (127519832).
4) N-Acetylneuraminate 9-phosphate => N-Acetylneuraminate. N-Acetylneuraminate 9-phosphate + H2O <=> N-Acetylneuraminate + Orthophosphate (R01805, EC 3.1.3.29). Catalysed by N-acylneuraminate-9-phosphatase: nanp (127525470).
5) N-Acetylneuraminate <=> CMP-N-acetylneuraminate. CTP + N-Acetylneuraminate <=> Diphosphate + CMP-N-acetylneuraminate (R01117, EC 2.7.7.43). Catalysed by N-acylneuraminate/3-deoxy-D-glycero-D-galacto-nononate cytidylyltransferase: cmasb (127507294).
6) CMP-N-acetylneuraminate => CMP-N-glycoloylneuraminate. CMP-N-acetylneuraminate + 2 Ferrocytochrome b5 + Oxygen + 2 H+ <=> CMP-N-glycoloylneuraminate + 2 Ferricytochrome b5 + H2O (R01115, EC 1.14.18.2). Catalysed by CMP-N-acetylneuraminate monooxygenase: 127511545, cmah (127511546).

Reaction sequence 2:
1) GDP-mannose => GDP-4-dehydro-6-deoxy-D-mannose. GDP-mannose <=> GDP-4-dehydro-6-deoxy-D-mannose + H2O (R00888, EC 4.2.1.47). Catalysed by GDPmannose 4,6-dehydratase: gmds (127502367).
2) GDP-4-dehydro-6-deoxy-D-mannose => GDP-L-fucose. GDP-L-fucose + NADP+ <=> GDP-4-dehydro-6-deoxy-D-mannose + NADPH + H+ (R05692, EC 1.1.1.271). Catalysed by GDP-L-fucose synthase: 127502544, 127502545, 127502546.

Further reactions:
  UDP-glucose => UDP-glucuronate. UDP-glucose + H2O + 2 NAD+ <=> UDP-glucuronate + 2 NADH + 2 H+ (R00286, EC 1.1.1.22). Catalysed by UDPglucose 6-dehydrogenase: ugdh (127516351).
  dTDP-glucose => dTDP-4-oxo-6-deoxy-D-glucose. dTDP-glucose <=> dTDP-4-oxo-6-deoxy-D-glucose + H2O (R06513, EC 4.2.1.46). Catalysed by dTDP-glucose 4,6-dehydratase: 127514263.
  D-Mannose 6-phosphate => 3-Deoxy-D-glycero-D-galacto-non-2-ulopyranosonate 9-phosphate. Phosphoenolpyruvate + D-Mannose 6-phosphate + H2O <=> 3-Deoxy-D-glycero-D-galacto-non-2-ulopyranosonate 9-phosphate + Orthophosphate (R11439, EC 2.5.1.132). Catalysed by sialic acid synthase: 127507296, nansa.
  3-Deoxy-D-glycero-D-galacto-non-2-ulopyranosonate => CMP-3-deoxy-D-glycero-D-galacto-non-2-ulopyranosonate. CTP + 3-Deoxy-D-glycero-D-galacto-non-2-ulopyranosonate <=> Diphosphate + CMP-3-deoxy-D-glycero-D-galacto-non-2-ulopyranosonate (R11441, EC 2.7.7.92). Catalysed by N-acylneuraminate/3-deoxy-D-glycero-D-galacto-nononate cytidylyltransferase: cmasb.
  D-Mannose 1-phosphate <=> GDP-mannose. GTP + D-Mannose 1-phosphate <=> Diphosphate + GDP-mannose (R00885, EC 2.7.7.13). Catalysed by mannose-1-phosphate guanylyltransferase: gmppab (127514550), gmppaa (127518439), gmppb (127520581).
  Ferrocytochrome b5 + N-Acetylneuraminate => Ferricytochrome b5 + N-Glycoloyl-neuraminate. N-Acetylneuraminate + 2 Ferrocytochrome b5 + Oxygen + 2 H+ <=> N-Glycoloyl-neuraminate + 2 Ferricytochrome b5 + H2O (R01803, EC 1.14.18.2). Catalysed by CMP-N-acetylneuraminate monooxygenase: 127511545, cmah.
  N-Glycoloyl-neuraminate <=> CMP-N-glycoloylneuraminate. CTP + N-Glycoloyl-neuraminate <=> Diphosphate + CMP-N-glycoloylneuraminate (R04215, EC 2.7.7.43). Catalysed by N-acylneuraminate/3-deoxy-D-glycero-D-galacto-nononate cytidylyltransferase: cmasb.
  Ferricytochrome b5 => Ferrocytochrome b5. NADH + 2 Ferricytochrome b5 <=> NAD+ + 2 Ferrocytochrome b5 + H+ (R00100, EC 1.6.2.2). Catalysed by cytochrome-b5 reductase: 127497498, 127507342, 127522156.
  N-Acetylneuraminate => N-Acetyl-D-mannosamine. N-Acetylneuraminate <=> N-Acetyl-D-mannosamine + Pyruvate (R01811, EC 4.1.3.3). Catalysed by N-acetylneuraminate lyase: npl (127517051).
  D-Glucose 1-phosphate <=> UDP-glucose. UTP + D-Glucose 1-phosphate <=> Diphosphate + UDP-glucose (R00289, EC 2.7.7.9). Catalysed by UTP--glucose-1-phosphate uridylyltransferase: ugp2b (127498143), ugp2a (127521374).
  N-Acetyl-alpha-D-glucosamine 1-phosphate => UDP-N-acetyl-alpha-D-glucosamine. UTP + N-Acetyl-alpha-D-glucosamine 1-phosphate <=> Diphosphate + UDP-N-acetyl-alpha-D-glucosamine (R00416, EC 2.7.7.23). Catalysed by UDP-N-acetylglucosamine/UDP-N-acetylgalactosamine diphosphorylase: uap1l1 (127512413), uap1 (127514114).

Name of this pathway: O-Antigen nucleotide sugar biosynthesis - Ctenopharyngodon idella (grass carp)
KEGG pathway cide00541
Class: Metabolism > Glycan biosynthesis and metabolism

Modules complete in this genome:
  CMP-Neu5Ac/Neu5Gc biosynthesis, animals, UDP-GlcNAc => CMP-Neu5Ac => CMP-Neu5Gc (M00955)
  GDP-L-Fuc biosynthesis, GDP-Man => GDP-L-Fuc (M01016)
